L-arginine biosynthesis in Mucilaginibacter mallensis

Class: Amino-acid biosynthesis. Proteins placed by automatic annotation (unreviewed entries).

Sub-pathway: N(2)-acetyl-L-ornithine from L-glutamate
Step 2 of 4: acetylglutamate kinase (EC 2.7.2.8). Genes: argB (SAMN05216490_2909, A0A1H1YZM1)
  N-acetyl-L-glutamate + ATP = N-acetyl-L-glutamyl 5-phosphate + ADP [RHEA:14629]
Step 3 of 4: N-acetyl-gamma-glutamyl-phosphate reductase (EC 1.2.1.38). Genes: argC (SAMN05216490_2901, A0A1H1YYY7)
  N-acetyl-L-glutamate 5-semialdehyde + phosphate + NADP(+) = N-acetyl-L-glutamyl 5-phosphate + NADPH + H(+) [RHEA:21588]

Sub-pathway: carbamoyl phosphate from bicarbonate
Step 1 of 1: carbamoyl-phosphate synthase (glutamine-hydrolyzing) (EC 6.3.5.5). Genes: carA (SAMN05216490_0824, A0A1H1QPZ1)
  hydrogencarbonate + L-glutamine + 2 ATP + H2O = carbamoyl phosphate + L-glutamate + 2 ADP + phosphate + 2 H(+) [RHEA:18633]
  L-glutamine + H2O = L-glutamate + NH4(+) [RHEA:15889]

Sub-pathway: L-arginine from L-ornithine and carbamoyl phosphate
Step 3 of 3: argininosuccinate lyase (EC 4.3.2.1). Genes: SAMN05216490_0964 (A0A1H1RBX1)
  2-(N(omega)-L-arginino)succinate = fumarate + L-arginine [RHEA:24020]

Not placed at a step:
Member: N-succinylornithine carbamoyltransferase (EC 2.1.3.11). Genes: argF' (SAMN05216490_2903, A0A1H1YZ35)
  N(2)-succinyl-L-ornithine + carbamoyl phosphate = N(2)-succinyl-L-citrulline + phosphate + H(+) [RHEA:25884]
Other members. Genes: SAMN05216490_2899 (A0A1H1YYZ8)
